Glycerophospholipid metabolism in Sphingobium faniae CGMCC 1 7749 (part 1 of 2)
Subsystem of EMBL GEMs Sphingobium faniae CGMCC 1 7749, a genome-scale metabolic model of Sphingobium faniae CGMCC 1 7749. It holds 165 reactions and 19 genes.
The model file names no subsystems; reactions are grouped by the subsystem or pathway that their identifiers have in BiGG, VMH, KEGG or MetaCyc, so a group may be only a fragment of its pathway.

reaction | equation | compartment | EC | gene rule | PMID
ACPPAT120: Acyl-(acyl carrier protein):phosphate acyltransferase (C12:0) | Dodecanoyl-ACP (n-C12:0ACP) + H+ + Phosphate -> Acyl carrier protein + Dodecanoly-phosphate (n-C12:0) | cytosol | - | WP_092955765.1 or (WP_007689016.1 and WP_092955765.1) | -
APG3PAT120: Acyl-phosphate:glycerol-3-phosphate acyltransferase (C12:0) | Dodecanoly-phosphate (n-C12:0) + Glycerol 3-phosphate -> 1-dodecanoyl-sn-glycerol 3-phosphate + H+ + Phosphate | cytosol | - | WP_092952449.1 | -
AGPAT120: 1-tetradecanoyl-sn-glycerol 3-phosphate O-acyltransferase (n-C12:0) | 1-dodecanoyl-sn-glycerol 3-phosphate + Dodecanoyl-ACP (n-C12:0ACP) -> Acyl carrier protein + 1,2-didodecanoyl-sn-glycerol 3-phosphate | cytosol | 2.3.1.51 | WP_092954058.1 | -
DASYN120: CDP-diacylglycerol synthetase (n-C12:0) | CTP + H+ + 1,2-didodecanoyl-sn-glycerol 3-phosphate -> CDP-1,2-didodecanoylglycerol + Diphosphate | cytosol | 2.7.7.41 | WP_092954730.1 | -
PGSA120: Phosphatidylglycerol synthase (n-C12:0) | CDP-1,2-didodecanoylglycerol + Glycerol 3-phosphate -> CMP + H+ + Phosphatidylglycerophosphate (didodecanoyl, n-C12:0) | cytosol | 2.7.8.5 | WP_092958922.1 | -
PSSA120: Phosphatidylserine syntase (n-C12:0) | CDP-1,2-didodecanoylglycerol + L-Serine -> CMP + H+ + Phosphatidylserine (didodecanoyl, n-C12:0) | cytosol | 2.7.8.8 | - | -
PSD120: Phosphatidylserine decarboxylase (n-C12:0) | H+ + Phosphatidylserine (didodecanoyl, n-C12:0) -> CO2 + Phosphatidylethanolamine (didodecanoyl, n-C12:0) | cytosol | 4.1.1.65 | WP_092954710.1 | -
APH120: Acylphosphatase (C12:0) | Dodecanoly-phosphate (n-C12:0) + H2O -> Dodecanoate (n-C12:0) + 2 H+ + Phosphate | cytosol | - | WP_092951876.1 | -
2AGPEAT120: 2-acyl-glycerophospho-ethanolamine acyltransferase (n-C12:0) | 2-Acyl-sn-glycero-3-phosphoethanolamine (n-C12:0) + ATP + Dodecanoate (n-C12:0) -> AMP + Phosphatidylethanolamine (didodecanoyl, n-C12:0) + Diphosphate | cytosol | - | WP_092958822.1 | -
2AGPGAT120: 2-acyl-glycerophospho-glycerol acyltransferase (n-C12:0) | 2-Acyl-sn-glycero-3-phosphoglycerol (n-C12:0) + ATP + Dodecanoate (n-C12:0) -> AMP + Phosphatidylglycerol (didodecanoyl, n-C12:0) + Diphosphate | cytosol | - | WP_092958822.1 | -
ACPPAT140: Acyl-(acyl carrier protein):phosphate acyltransferase (C14:0) | H+ + Myristoyl-ACP (n-C14:0ACP) + Phosphate -> Acyl carrier protein + Tetradecanoyl-phosphate (n-C14:0) | cytosol | - | WP_092955765.1 or (WP_007689016.1 and WP_092955765.1) | -
APG3PAT140: Acyl-phosphate:glycerol-3-phosphate acyltransferase (C14:0) | Glycerol 3-phosphate + Tetradecanoyl-phosphate (n-C14:0) -> 1-tetradecanoyl-sn-glycerol 3-phosphate + H+ + Phosphate | cytosol | - | WP_092952449.1 | -
AGPAT140: 1-tetradecanoyl-sn-glycerol 3-phosphate O-acyltransferase (n-C14:0) | 1-tetradecanoyl-sn-glycerol 3-phosphate + Myristoyl-ACP (n-C14:0ACP) -> Acyl carrier protein + 1,2-ditetradecanoyl-sn-glycerol 3-phosphate | cytosol | 2.3.1.51 | WP_092954058.1 | -
DASYN140: CDP-diacylglycerol synthetase (n-C14:0) | CTP + H+ + 1,2-ditetradecanoyl-sn-glycerol 3-phosphate -> CDP-1,2-ditetradecanoylglycerol + Diphosphate | cytosol | 2.7.7.41 | - | -
PGSA140: Phosphatidylglycerol synthase (n-C14:0) | CDP-1,2-ditetradecanoylglycerol + Glycerol 3-phosphate -> CMP + H+ + Phosphatidylglycerophosphate (ditetradecanoyl, n-C14:0) | cytosol | - | WP_092958922.1 | -
PSSA140: Phosphatidylserine syntase (n-C14:0) | CDP-1,2-ditetradecanoylglycerol + L-Serine -> CMP + H+ + Phosphatidylserine (ditetradecanoyl, n-C14:0) | cytosol | - | - | -
PSD140: Phosphatidylserine decarboxylase (n-C14:0) | H+ + Phosphatidylserine (ditetradecanoyl, n-C14:0) -> CO2 + Phosphatidylethanolamine (ditetradecanoyl, n-C14:0) | cytosol | - | WP_092954710.1 | -
APH140: Acylphosphatase (C14:0) | H2O + Tetradecanoyl-phosphate (n-C14:0) -> 2 H+ + Phosphate + Tetradecanoate (n-C14:0) | cytosol | - | WP_092951876.1 | -
2AGPEAT140: 2-acyl-glycerophospho-ethanolamine acyltransferase (n-C14:0) | 2-Acyl-sn-glycero-3-phosphoethanolamine (n-C14:0) + ATP + Tetradecanoate (n-C14:0) -> AMP + Phosphatidylethanolamine (ditetradecanoyl, n-C14:0) + Diphosphate | cytosol | - | WP_092958822.1 | -
2AGPGAT140: 2-acyl-glycerophospho-glycerol acyltransferase (n-C14:0) | 2-Acyl-sn-glycero-3-phosphoglycerol (n-C14:0) + ATP + Tetradecanoate (n-C14:0) -> AMP + Phosphatidylglycerol (ditetradecanoyl, n-C14:0) + Diphosphate | cytosol | - | WP_092958822.1 | -
ACPPAT141: Acyl-(acyl carrier protein):phosphate acyltransferase (C14:1) | H+ + Phosphate + Cis-tetradec-7-enoyl-[acyl-carrier protein] (n-C14:1) -> Acyl carrier protein + Tetradecanoyl-phosphate (n-C14:1) | cytosol | - | WP_092955765.1 or (WP_007689016.1 and WP_092955765.1) | -
APG3PAT141: Acyl-phosphate:glycerol-3-phosphate acyltransferase (C14:1) | Glycerol 3-phosphate + Tetradecanoyl-phosphate (n-C14:1) -> 1-tetradec-7-enoyl-sn-glycerol 3-phosphate + H+ + Phosphate | cytosol | - | WP_092952449.1 | -
AGPAT141: 1-tetradec-7-enoyl-sn-glycerol 3-phosphate O-acyltransferase (n-C14:1) | 1-tetradec-7-enoyl-sn-glycerol 3-phosphate + Cis-tetradec-7-enoyl-[acyl-carrier protein] (n-C14:1) -> Acyl carrier protein + 1,2-ditetradec-7-enoyl-sn-glycerol 3-phosphate | cytosol | 2.3.1.51 | WP_092954058.1 | -
DASYN141: CDP-diacylglycerol synthetase (n-C14:1) | CTP + H+ + 1,2-ditetradec-7-enoyl-sn-glycerol 3-phosphate -> CDP-1,2-ditetradec-7-enoylglycerol + Diphosphate | cytosol | 2.7.7.41 | - | -
PGSA141: Phosphatidylglycerol synthase (n-C14:1) | CDP-1,2-ditetradec-7-enoylglycerol + Glycerol 3-phosphate -> CMP + H+ + Phosphatidylglycerophosphate (ditetradec-7-enoyl, n-C14:1) | cytosol | - | WP_092958922.1 | -
PSSA141: Phosphatidylserine syntase (n-C14:1) | CDP-1,2-ditetradec-7-enoylglycerol + L-Serine -> CMP + H+ + Phosphatidylserine (ditetradec-7-enoyl, n-C14:1) | cytosol | - | - | -
PSD141: Phosphatidylserine decarboxylase (n-C14:1) | H+ + Phosphatidylserine (ditetradec-7-enoyl, n-C14:1) -> CO2 + Phosphatidylethanolamine (ditetradec-7-enoyl, n-C14:1) | cytosol | - | WP_092954710.1 | -
APH141: Acylphosphatase (C14:1) | H2O + Tetradecanoyl-phosphate (n-C14:1) -> 2 H+ + Phosphate + Tetradecenoate (n-C14:1) | cytosol | - | WP_092951876.1 | -
2AGPEAT141: 2-acyl-glycerophospho-ethanolamine acyltransferase (n-C14:1) | 2-Acyl-sn-glycero-3-phosphoethanolamine (n-C14:1) + ATP + Tetradecenoate (n-C14:1) -> AMP + Phosphatidylethanolamine (ditetradec-7-enoyl, n-C14:1) + Diphosphate | cytosol | - | WP_092958822.1 | -
2AGPGAT141: 2-acyl-glycerophospho-glycerol acyltransferase (n-C14:1) | 2-Acyl-sn-glycero-3-phosphoglycerol (n-C14:1) + ATP + Tetradecenoate (n-C14:1) -> AMP + Phosphatidylglycerol (ditetradec-7-enoyl, n-C14:1) + Diphosphate | cytosol | - | WP_092958822.1 | -
ACPPAT160: Acyl-(acyl carrier protein):phosphate acyltransferase (C16:0) | H+ + Palmitoyl-ACP (n-C16:0ACP) + Phosphate -> Acyl carrier protein + Hexadecanoyl-phosphate (n-C16:0) | cytosol | - | WP_092955765.1 or (WP_007689016.1 and WP_092955765.1) | -
APG3PAT160: Acyl-phosphate:glycerol-3-phosphate acyltransferase (C16:0) | Glycerol 3-phosphate + Hexadecanoyl-phosphate (n-C16:0) -> 1-hexadecanoyl-sn-glycerol 3-phosphate + H+ + Phosphate | cytosol | - | WP_092952449.1 | -
AGPAT160: 1-hexadecanoyl-sn-glycerol 3-phosphate O-acyltransferase (n-C16:0) | 1-hexadecanoyl-sn-glycerol 3-phosphate + Palmitoyl-ACP (n-C16:0ACP) -> Acyl carrier protein + 1,2-dihexadecanoyl-sn-glycerol 3-phosphate | cytosol | 2.3.1.51 | WP_092954058.1 or WP_092954330.1 | -
DASYN160: CDP-diacylglycerol synthetase (n-C16:0) | CTP + H+ + 1,2-dihexadecanoyl-sn-glycerol 3-phosphate -> CDP-1,2-dihexadecanoylglycerol + Diphosphate | cytosol | 2.7.7.41 | WP_092954730.1 | -
PGSA160: Phosphatidylglycerol synthase (n-C16:0) | CDP-1,2-dihexadecanoylglycerol + Glycerol 3-phosphate -> CMP + H+ + Phosphatidylglycerophosphate (dihexadecanoyl, n-C16:0) | cytosol | 2.7.8.5 | WP_092958922.1 | -
PSSA160: Phosphatidylserine syntase (n-C16:0) | CDP-1,2-dihexadecanoylglycerol + L-Serine -> CMP + H+ + Phosphatidylserine (dihexadecanoyl, n-C16:0) | cytosol | 2.7.8.8 | WP_092955366.1 | -
PSD160: Phosphatidylserine decarboxylase (n-C16:0) | H+ + Phosphatidylserine (dihexadecanoyl, n-C16:0) -> CO2 + Phosphatidylethanolamine (dihexadecanoyl, n-C16:0) | cytosol | 4.1.1.65 | WP_092954710.1 | -
APH160: Acylphosphatase (C16:0) | H2O + Hexadecanoyl-phosphate (n-C16:0) -> 2 H+ + Hexadecanoate (n-C16:0) + Phosphate | cytosol | - | WP_092951876.1 | -
2AGPEAT160: 2-acyl-glycerophospho-ethanolamine acyltransferase (n-C16:0) | 2-Acyl-sn-glycero-3-phosphoethanolamine (n-C16:0) + ATP + Hexadecanoate (n-C16:0) -> AMP + Phosphatidylethanolamine (dihexadecanoyl, n-C16:0) + Diphosphate | cytosol | 2.3.1.40 | WP_092958822.1 | -
2AGPGAT160: 2-acyl-glycerophospho-glycerol acyltransferase (n-C16:0) | 2-Acyl-sn-glycero-3-phosphoglycerol (n-C16:0) + ATP + Hexadecanoate (n-C16:0) -> AMP + Phosphatidylglycerol (dihexadecanoyl, n-C16:0) + Diphosphate | cytosol | - | WP_092958822.1 | -
ACPPAT161: Acyl-(acyl carrier protein):phosphate acyltransferase (C16:1) | H+ + Cis-hexadec-9-enoyl-[acyl-carrier protein] (n-C16:1) + Phosphate -> Acyl carrier protein + Hexadecanoyl-phosphate (n-C16:1) | cytosol | - | WP_092955765.1 or (WP_007689016.1 and WP_092955765.1) | -
APG3PAT161: Acyl-phosphate:glycerol-3-phosphate acyltransferase (C16:1) | Glycerol 3-phosphate + Hexadecanoyl-phosphate (n-C16:1) -> 1-hexadec-9-enoyl-sn-glycerol 3-phosphate + H+ + Phosphate | cytosol | - | WP_092952449.1 | -
AGPAT161: 1-hexadec-7-enoyl-sn-glycerol 3-phosphate O-acyltransferase (n-C16:1) | 1-hexadec-9-enoyl-sn-glycerol 3-phosphate + Cis-hexadec-9-enoyl-[acyl-carrier protein] (n-C16:1) -> Acyl carrier protein + 1,2-dihexadec-9-enoyl-sn-glycerol 3-phosphate | cytosol | 2.3.1.51 | WP_092954058.1 | -
DASYN161: CDP-diacylglycerol synthetase (n-C16:1) | CTP + H+ + 1,2-dihexadec-9-enoyl-sn-glycerol 3-phosphate -> CDP-1,2-dihexadec-9-enoylglycerol + Diphosphate | cytosol | 2.7.7.41 | WP_092954730.1 | -
PGSA161: Phosphatidylglycerol synthase (n-C16:1) | CDP-1,2-dihexadec-9-enoylglycerol + Glycerol 3-phosphate -> CMP + H+ + Phosphatidylglycerophosphate (dihexadec-9-enoyl, n-C16:1) | cytosol | 2.7.8.5 | WP_092958922.1 | -
PSSA161: Phosphatidylserine syntase (n-C16:1) | CDP-1,2-dihexadec-9-enoylglycerol + L-Serine -> CMP + H+ + Phosphatidylserine (dihexadec-9-enoyl, n-C16:1) | cytosol | 2.7.8.8 | - | -
PSD161: Phosphatidylserine decarboxylase (n-C16:1) | H+ + Phosphatidylserine (dihexadec-9-enoyl, n-C16:1) -> CO2 + Phosphatidylethanolamine (dihexadec-9enoyl, n-C16:1) | cytosol | 4.1.1.65 | WP_092954710.1 | -
APH161: Acylphosphatase (C16:1) | H2O + Hexadecanoyl-phosphate (n-C16:1) -> 2 H+ + Hexadecenoate (n-C16:1) + Phosphate | cytosol | - | WP_092951876.1 | -
2AGPEAT161: 2-acyl-glycerophospho-ethanolamine acyltransferase (n-C16:1) | 2-Acyl-sn-glycero-3-phosphoethanolamine (n-C16:1) + ATP + Hexadecenoate (n-C16:1) -> AMP + Phosphatidylethanolamine (dihexadec-9enoyl, n-C16:1) + Diphosphate | cytosol | - | WP_092958822.1 | -
2AGPGAT161: 2-acyl-glycerophospho-glycerol acyltransferase (n-C16:1) | 2-Acyl-sn-glycero-3-phosphoglycerol (n-C16:1) + ATP + Hexadecenoate (n-C16:1) -> AMP + Phosphatidylglycerol (dihexadec-9-enoyl, n-C16:1) + Diphosphate | cytosol | - | WP_092958822.1 | -
ACPPAT180: Acyl-(acyl carrier protein):phosphate acyltransferase (C18:0) | H+ + Octadecanoyl-ACP (n-C18:0ACP) + Phosphate -> Acyl carrier protein + Octadecanoyl-phosphate (n-C18:0) | cytosol | - | WP_092955765.1 or (WP_007689016.1 and WP_092955765.1) | -
APG3PAT180: Acyl-phosphate:glycerol-3-phosphate acyltransferase (C18:0) | Glycerol 3-phosphate + Octadecanoyl-phosphate (n-C18:0) -> 1-octadecanoyl-sn-glycerol 3-phosphate + H+ + Phosphate | cytosol | - | WP_092952449.1 | -
AGPAT180: 1-octadecanoyl-sn-glycerol 3-phosphate O-acyltransferase (n-C18:0) | 1-octadecanoyl-sn-glycerol 3-phosphate + Octadecanoyl-ACP (n-C18:0ACP) -> Acyl carrier protein + 1,2-dioctadecanoyl-sn-glycerol 3-phosphate | cytosol | 2.3.1.51 | WP_092954058.1 | -
DASYN180: CDP-diacylglycerol synthetase (n-C18:0) | CTP + H+ + 1,2-dioctadecanoyl-sn-glycerol 3-phosphate -> CDP-1,2-dioctadecanoylglycerol + Diphosphate | cytosol | 2.7.7.41 | WP_092954730.1 | -
PGSA180: Phosphatidylglycerol synthase (n-C18:0) | CDP-1,2-dioctadecanoylglycerol + Glycerol 3-phosphate -> CMP + H+ + Phosphatidylglycerophosphate (dioctadecanoyl, n-C18:0) | cytosol | 2.7.8.5 | WP_092958922.1 | -
PSSA180: Phosphatidylserine syntase (n-C18:0) | CDP-1,2-dioctadecanoylglycerol + L-Serine -> CMP + H+ + Phosphatidylserine (dioctadecanoyl, n-C18:0) | cytosol | 2.7.8.8 | WP_092955366.1 | -
PSD180: Phosphatidylserine decarboxylase (n-C18:0) | H+ + Phosphatidylserine (dioctadecanoyl, n-C18:0) -> CO2 + Phosphatidylethanolamine (dioctadecanoyl, n-C18:0) | cytosol | 4.1.1.65 | WP_092954710.1 | -
APH180: Acylphosphatase (C18:0) | H2O + Octadecanoyl-phosphate (n-C18:0) -> 2 H+ + Octadecanoate (n-C18:0) + Phosphate | cytosol | - | WP_092951876.1 | -
2AGPEAT180: 2-acyl-glycerophospho-ethanolamine acyltransferase (n-C18:0) | 2-Acyl-sn-glycero-3-phosphoethanolamine (n-C18:0) + ATP + Octadecanoate (n-C18:0) -> AMP + Phosphatidylethanolamine (dioctadecanoyl, n-C18:0) + Diphosphate | cytosol | 2.3.1.40 | WP_092958822.1 | -
2AGPGAT180: 2-acyl-glycerophospho-glycerol acyltransferase (n-C18:0) | 2-Acyl-sn-glycero-3-phosphoglycerol (n-C18:0) + ATP + Octadecanoate (n-C18:0) -> AMP + Phosphatidylglycerol (dioctadecanoyl, n-C18:0) + Diphosphate | cytosol | - | WP_092958822.1 | -
ACPPAT181: Acyl-(acyl carrier protein):phosphate acyltransferase (C18:1) | H+ + Cis-octadec-11-enoyl-[acyl-carrier protein] (n-C18:1) + Phosphate -> Acyl carrier protein + Octadecanoyl-phosphate (n-C18:1) | cytosol | - | WP_092955765.1 or (WP_007689016.1 and WP_092955765.1) | -
APG3PAT181: Acyl-phosphate:glycerol-3-phosphate acyltransferase (C18:1) | Glycerol 3-phosphate + Octadecanoyl-phosphate (n-C18:1) -> 1-octadec-11-enoyl-sn-glycerol 3-phosphate + H+ + Phosphate | cytosol | - | WP_092952449.1 | -
AGPAT181: 1-octadec-7-enoyl-sn-glycerol 3-phosphate O-acyltransferase (n-C18:1) | 1-octadec-11-enoyl-sn-glycerol 3-phosphate + Cis-octadec-11-enoyl-[acyl-carrier protein] (n-C18:1) -> Acyl carrier protein + 1,2-dioctadec-11-enoyl-sn-glycerol 3-phosphate | cytosol | 2.3.1.51 | WP_092954058.1 | -
DASYN181: CDP-diacylglycerol synthetase (n-C18:1) | CTP + H+ + 1,2-dioctadec-11-enoyl-sn-glycerol 3-phosphate -> CDP-1,2-dioctadec-11-enoylglycerol + Diphosphate | cytosol | 2.7.7.41 | WP_092954730.1 | -
PGSA181: Phosphatidylglycerol synthase (n-C18:1) | CDP-1,2-dioctadec-11-enoylglycerol + Glycerol 3-phosphate -> CMP + H+ + Phosphatidylglycerophosphate (dioctadec-11-enoyl, n-C18:1) | cytosol | 2.7.8.5 | WP_092958922.1 | -
PSSA181: Phosphatidylserine syntase (n-C18:1) | CDP-1,2-dioctadec-11-enoylglycerol + L-Serine -> CMP + H+ + Phosphatidylserine (dioctadec-11-enoyl, n-C18:1) | cytosol | 2.7.8.8 | - | -
PSD181: Phosphatidylserine decarboxylase (n-C18:1) | H+ + Phosphatidylserine (dioctadec-11-enoyl, n-C18:1) -> CO2 + Phosphatidylethanolamine (dioctadec-11-enoyl, n-C18:1) | cytosol | 4.1.1.65 | WP_092954710.1 | -
APH181: Acylphosphatase (C18:1) | H2O + Octadecanoyl-phosphate (n-C18:1) -> 2 H+ + Octadecenoate (n-C18:1) + Phosphate | cytosol | - | WP_092951876.1 | -
2AGPEAT181: 2-acyl-glycerophospho-ethanolamine acyltransferase (n-C18:1) | 2-Acyl-sn-glycero-3-phosphoethanolamine (n-C18:1) + ATP + Octadecenoate (n-C18:1) -> AMP + Phosphatidylethanolamine (dioctadec-11-enoyl, n-C18:1) + Diphosphate | cytosol | - | WP_092958822.1 | -
2AGPGAT181: 2-acyl-glycerophospho-glycerol acyltransferase (n-C18:1) | 2-Acyl-sn-glycero-3-phosphoglycerol (n-C18:1) + ATP + Octadecenoate (n-C18:1) -> AMP + Phosphatidylglycerol (dioctadec-11-enoyl, n-C18:1) + Diphosphate | cytosol | - | WP_092958822.1 | -
LPLIPAL2E120: Lysophospholipase L2 (2-acylglycerophosphoethanolamine, n-C12:0) | 2-Acyl-sn-glycero-3-phosphoethanolamine (n-C12:0) + H2O -> Dodecanoate (n-C12:0) + Sn-Glycero-3-phosphoethanolamine + H+ | cytosol | - | WP_092951439.1 | -
GPDDA2: Glycerophosphodiester phosphodiesterase (Glycerophosphoethanolamine) | Sn-Glycero-3-phosphoethanolamine + H2O -> Ethanolamine + Glycerol 3-phosphate + H+ | cytosol | 3.1.4.46 | WP_092954034.1 | -
G3PD1: Glycerol-3-phosphate dehydrogenase (NAD) | Glycerol 3-phosphate + NAD+ <-> Dihydroxyacetone phosphate + H+ + NADH | cytosol | 1.1.1.94 | WP_092954124.1 | -
LPLIPAL2E140: Lysophospholipase L2 (2-acylglycerophosphoethanolamine, n-C14:0) | 2-Acyl-sn-glycero-3-phosphoethanolamine (n-C14:0) + H2O -> Sn-Glycero-3-phosphoethanolamine + H+ + Tetradecanoate (n-C14:0) | cytosol | - | WP_092951439.1 | -
LPLIPAL2E141: Lysophospholipase L2 (2-acylglycerophosphoethanolamine, n-C14:1) | 2-Acyl-sn-glycero-3-phosphoethanolamine (n-C14:1) + H2O -> Sn-Glycero-3-phosphoethanolamine + H+ + Tetradecenoate (n-C14:1) | cytosol | - | WP_092951439.1 | -
LPLIPAL2E160: Lysophospholipase L2 (2-acylglycerophosphoethanolamine, n-C16:0) | 2-Acyl-sn-glycero-3-phosphoethanolamine (n-C16:0) + H2O -> Sn-Glycero-3-phosphoethanolamine + H+ + Hexadecanoate (n-C16:0) | cytosol | 3.1.1.5 | WP_092951439.1 | -
LPLIPAL2E161: Lysophospholipase L2 (2-acylglycerophosphoethanolamine, n-C16:1) | 2-Acyl-sn-glycero-3-phosphoethanolamine (n-C16:1) + H2O -> Sn-Glycero-3-phosphoethanolamine + H+ + Hexadecenoate (n-C16:1) | cytosol | - | WP_092951439.1 | -
LPLIPAL2E180: Lysophospholipase L2 (2-acylglycerophosphoethanolamine, n-C18:0) | 2-Acyl-sn-glycero-3-phosphoethanolamine (n-C18:0) + H2O -> Sn-Glycero-3-phosphoethanolamine + H+ + Octadecanoate (n-C18:0) | cytosol | 3.1.1.5 | WP_092951439.1 | -
LPLIPAL2E181: Lysophospholipase L2 (2-acylglycerophosphoethanolamine, n-C18:1) | 2-Acyl-sn-glycero-3-phosphoethanolamine (n-C18:1) + H2O -> Sn-Glycero-3-phosphoethanolamine + H+ + Octadecenoate (n-C18:1) | cytosol | - | WP_092951439.1 | -
LPLIPAL2G120: Lysophospholipase L2 (2-acylglycerophosphoglycerol, n-C12:0) | 2-Acyl-sn-glycero-3-phosphoglycerol (n-C12:0) + H2O -> Dodecanoate (n-C12:0) + Glycerophosphoglycerol + H+ | cytosol | - | WP_092951439.1 | -
GPDDA4: Glycerophosphodiester phosphodiesterase (Glycerophosphoglycerol) | Glycerophosphoglycerol + H2O -> Glycerol + Glycerol 3-phosphate + H+ | cytosol | 3.1.4.46 | WP_092954034.1 | -
LPLIPAL2G140: Lysophospholipase L2 (2-acylglycerophosphoglycerol, n-C14:0) | 2-Acyl-sn-glycero-3-phosphoglycerol (n-C14:0) + H2O -> Glycerophosphoglycerol + H+ + Tetradecanoate (n-C14:0) | cytosol | - | WP_092951439.1 | -
LPLIPAL2G141: Lysophospholipase L2 (2-acylglycerophosphoglycerol, n-C14:1) | 2-Acyl-sn-glycero-3-phosphoglycerol (n-C14:1) + H2O -> Glycerophosphoglycerol + H+ + Tetradecenoate (n-C14:1) | cytosol | - | WP_092951439.1 | -
LPLIPAL2G160: Lysophospholipase L2 (2-acylglycerophosphoglycerol, n-C16:0) | 2-Acyl-sn-glycero-3-phosphoglycerol (n-C16:0) + H2O -> Glycerophosphoglycerol + H+ + Hexadecanoate (n-C16:0) | cytosol | - | WP_092951439.1 | -
LPLIPAL2G161: Lysophospholipase L2 (2-acylglycerophosphoglycerol, n-C16:1) | 2-Acyl-sn-glycero-3-phosphoglycerol (n-C16:1) + H2O -> Glycerophosphoglycerol + H+ + Hexadecenoate (n-C16:1) | cytosol | - | WP_092951439.1 | -
LPLIPAL2G180: Lysophospholipase L2 (2-acylglycerophosphoglycerol, n-C18:0) | 2-Acyl-sn-glycero-3-phosphoglycerol (n-C18:0) + H2O -> Glycerophosphoglycerol + H+ + Octadecanoate (n-C18:0) | cytosol | - | WP_092951439.1 | -